flavin biosynthesis I (bacteria and plants)

Organism: Trifolium pratense
Source: RedcloverCyc enzyme list, placed on PMN pathways by enzyme name (computationally predicted pathway/genome database)

Reaction steps:
1. 4 H2O + GTP => 3 H+ + 2 phosphate + 2,5-diamino-6-(5-phospho-D-ribosylamino)pyrimidin-4(3H)-one + formate (EC 3.5.4.25; GTP-CYCLOHYDRO-II-RXN)
   enzyme: GTP cyclohydrolase II, encoded by TP57577_TGAC_V2_GENE34264, TP57577_TGAC_V2_GENE9490, TP57577_TGAC_V2_GENE2833
2. H+ + H2O + 2,5-diamino-6-(5-phospho-D-ribosylamino)pyrimidin-4(3H)-one => 5-amino-6-(5-phospho-D-ribosylamino)uracil + ammonium (EC 3.5.4.26; RIBOFLAVINSYNDEAM-RXN)
   enzyme: diaminohydroxyphosphoribosylaminopyrimidine deaminase, encoded by TP57577_TGAC_V2_GENE14634, TP57577_TGAC_V2_GENE2629
3. 5-amino-6-(5-phospho-D-ribosylamino)uracil + NADPH + H+ => 5-amino-6-(5-phospho-D-ribitylamino)uracil + NADP+ (EC 1.1.1.193; RIBOFLAVINSYNREDUC-RXN)
   enzyme: 5-amino-6-(5-phosphoribosylamino)uracil reductase, encoded by TP57577_TGAC_V2_GENE10693
4. 5-amino-6-(5-phospho-D-ribitylamino)uracil + H2O => 5-amino-6-(D-ribitylamino)uracil + phosphate (EC 3.1.3.104; RIBOPHOSPHAT-RXN)
   enzyme: 5-amino-6-(5-phospho-D-ribitylamino)uracil phosphatase, encoded by TP57577_TGAC_V2_GENE28449, TP57577_TGAC_V2_GENE12835, TP57577_TGAC_V2_GENE31620
5. D-ribulose 5-phosphate => H+ + formate + 1-deoxy-L-glycero-tetrulose 4-phosphate (EC 4.1.99.12; DIOHBUTANONEPSYN-RXN)
   enzyme: 3,4-dihydroxy-2-butanone-4-phosphate synthase, encoded by TP57577_TGAC_V2_GENE9490
6. 5-amino-6-(D-ribitylamino)uracil + 1-deoxy-L-glycero-tetrulose 4-phosphate => H+ + 6,7-dimethyl-8-(1-D-ribityl)lumazine + phosphate + 2 H2O (EC 2.5.1.78; LUMAZINESYN-RXN)
   enzyme: 6,7-dimethyl-8-ribityllumazine synthase, encoded by TP57577_TGAC_V2_GENE18090, TP57577_TGAC_V2_GENE31246
   follows step 4
7. H+ + 2 6,7-dimethyl-8-(1-D-ribityl)lumazine => 5-amino-6-(D-ribitylamino)uracil + riboflavin (EC 2.5.1.9; RIBOFLAVIN-SYN-RXN)
   no enzyme is linked to this step in the database
8. ATP + riboflavin => FMN + ADP + H+ (EC 2.7.1.26; RIBOFLAVINKIN-RXN)
   enzyme: riboflavin kinase, encoded by TP57577_TGAC_V2_GENE11515, TP57577_TGAC_V2_GENE32422, TP57577_TGAC_V2_GENE36995, TP57577_TGAC_V2_GENE17001
9. FMN + ATP + H+ <=> FAD + diphosphate (EC 2.7.7.2; FADSYN-RXN)
   enzyme: FMN adenylyltransferase, encoded by TP57577_TGAC_V2_GENE32815, TP57577_TGAC_V2_GENE11110, TP57577_TGAC_V2_GENE4059

Genes (18): TP57577_TGAC_V2_GENE34264, TP57577_TGAC_V2_GENE9490, TP57577_TGAC_V2_GENE2833, TP57577_TGAC_V2_GENE14634, TP57577_TGAC_V2_GENE2629, TP57577_TGAC_V2_GENE10693, TP57577_TGAC_V2_GENE28449, TP57577_TGAC_V2_GENE12835, TP57577_TGAC_V2_GENE31620, TP57577_TGAC_V2_GENE18090, TP57577_TGAC_V2_GENE31246, TP57577_TGAC_V2_GENE11515, TP57577_TGAC_V2_GENE32422, TP57577_TGAC_V2_GENE36995, TP57577_TGAC_V2_GENE17001, TP57577_TGAC_V2_GENE32815, TP57577_TGAC_V2_GENE11110, TP57577_TGAC_V2_GENE4059

Identifier: RIBOSYN2-PWY
Synonyms: riboflavin, FMN and FAD biosynthesis; vitamin B2 biosynthesis
Pathway class: Flavin Biosynthesis
Evidence in the reference record: experimental

Summary (from the reference record of this pathway):
General background: Riboflavin (vitamin B2) is produced exclusively in microorganisms and plants and has to be taken up by humans through their diet. In addition, a large amount of riboflavin is manufactured biotechnically to satisfy the need for this vitamin in human and animal nutrition and as a food colorant [PMID 16010344]. Riboflavin is the precursor for the flavocoenzymes FMN and FAD which constitute essential cofactors in crucial life processes in all organisms such as electron transport, photosynthesis, fatty acid oxidation and vitamin metabolism [PMID 16183635]. About the pathway: The biosynthesis of riboflavin is fed by two branches and is built from one molecule of GTP and two molecules of ribulose 5-phosphate. The first committed step in the pathway is catalyzed by GTP cyclohydrolase II which is a bifunctional enzyme also expressing 3,4-dihydroxy-2-butanone 4-phosphate synthase activity. Therefore the enzyme catalyzes the first steps in both branches, i.e. the formation of the pyrimidine and of the carbohydrate from GTP and ribulose-5-phosphate, respectively [PMID 7642114] [PMID 10783978]. The deamination of the reaction product 2,5-diamino-6-ribosylamino-4(3H)-pyrimidinone 5'-phosphate to form 5-amino-6-ribosylamino-2,4(1H,3H)-pyrimidinedione 5'-phosphate is carried out by diaminohydroxyphosphoribosylaminopyrimidine deaminase which activity has been demonstrated in Arabidopsis thaliana [PMID 15208317]. The further metabolization to 5-amino-6-ribitylamino-2,4(1H,3H)-pyrimidinedione occurs by the consecutive action of a reductase and a phosphatase which both have not yet been identified in Arabidopsis. The condensation of that pyrimidine derivative with 3,4-dihydroxy-2-butanone-4-phosphate (from the ribulose 5-phosphate branch) to afford 6,7-dimethyl-8-ribityllumazine is carried out by 6,7-dimethyl-8-ribityllumazine (DMRL) synthase [PMID 10419541], an enzyme with a complex structure of 60 identical 16.5-kDa subunits [PMID 10595538]. The following dismutation of 6,7-dimethyl-8-ribityllumazine to form riboflavin is catalyzed by riboflavin synthase. The dismutation side-product 5-amino-6-ribitylamino-2,4(1H,3H)-pyrimidinedione is than recycled and fed back to the riboflavin biosynthetic route [PMID 15927885]. Beyond the scope of riboflavin biosynthesis the formation of the flavocoenzymes FMN and FAD is catalyzed by two phosphotransferases, i.e. riboflavin kinase and FMN adenylyltransferase, respectively. The former enzyme has been identified and characterized in Arabidopsis actually demonstrating the bifunctional nature of the enzyme as riboflavin synthase/FMN hydrolase [PMID 16183635].
